A KEGG organism pathway
Organism: Maniola jurtina (meadow brown) (Eukaryotes > Animals > Insects > Lepidoptera)
Projected from a reference pathway through KEGG orthologs, so not all of it need apply to this organism.

[Reaction sequence 1]
1. [Protein]-L-serine => (Xyl)1 (Ser)1. UDP-D-xylose + [Protein]-L-serine <=> UDP + G00154 (R05925, EC 2.4.2.26). Catalysed by protein xylosyltransferase: oxt (123868270).
2. (Xyl)1 (Ser)1 => (Gal)1 (Xyl)1 (Ser)1. UDP-D-galactose + G00154 <=> UDP + G00155 (R05926, EC 2.4.1.133). Catalysed by xylosylprotein 4-beta-galactosyltransferase: 123877852.
3. (Gal)1 (Xyl)1 (Ser)1 => (Gal)2 (Xyl)1 (Ser)1. UDP-D-galactose + G00155 <=> UDP + G00156 (R05927, EC 2.4.1.134). Catalysed by galactosylxylosylprotein 3-beta-galactosyltransferase: beta3GalTII (123864867).
4. (Gal)2 (Xyl)1 (Ser)1 => (Gal)2 (GlcA)1 (Xyl)1 (Ser)1. UDP-D-glucuronate + G00156 <=> UDP + G00157 (R05928, EC 2.4.1.135). Catalysed by galactosylgalactosylxylosylprotein 3-beta-glucuronosyltransferase 3: GlcAT-I (123872969).

[Reaction sequence 2]
1. (Gal)2 (GlcA)1 (Xyl)1 (Ser)1 => (Gal)2 (GlcA)1 (GlcNAc)1 (Xyl)1 (Ser)1. UDP-N-acetyl-D-glucosamine + G00157 <=> UDP + G00162 (R05930, EC 2.4.1.223). Catalysed by alpha-1,4-N-acetylglucosaminyltransferase EXTL3: botv (123864564).
2. (Gal)2 (GlcA)1 (GlcNAc)1 (Xyl)1 (Ser)1 => (Gal)2 (GlcA)2 (GlcNAc)1 (Xyl)1 (Ser)1. UDP-D-glucuronate + G00162 <=> UDP + G00163 (R05935, EC 2.4.1.225). Catalysed by glucuronyl/N-acetylglucosaminyl transferase EXT1: ttv (123875294); glucuronyl/N-acetylglucosaminyl transferase EXT2: sotv (123870585).
3. (Gal)2 (GlcA)2 (GlcNAc)1 (Xyl)1 (Ser)1 => (Gal)2 (GlcA)2 (GlcNAc)2 (Xyl)1 (Ser)1. UDP-N-acetyl-D-glucosamine + G00163 <=> UDP + G00164 (R05936, EC 2.4.1.224). Catalysed by alpha-1,4-N-acetylglucosaminyltransferase EXTL3: botv.

[Further reactions]
* G00164 + UDP-D-glucuronate <=> G00165 + UDP (R10138, EC 2.4.1.225). Catalysed by glucuronyl/N-acetylglucosaminyl transferase EXT1: ttv; glucuronyl/N-acetylglucosaminyl transferase EXT2: sotv.
* G00165 + UDP-N-acetyl-D-glucosamine <=> G13062 + UDP (R10139, EC 2.4.1.224). Catalysed by glucuronyl/N-acetylglucosaminyl transferase EXT1: ttv; glucuronyl/N-acetylglucosaminyl transferase EXT2: sotv.

[Other genes on the map]
* sfl (123866565): bifunctional heparan sulfate N-deacetylase/N-sulfotransferase [K02577; EC 3.5.1.-, 2.8.2.8]
* Hsepi (123881054): D-glucuronyl C5-epimerase B isoform X1 [K01793; EC 5.1.3.17]
* Hs2st (123866569): heparin sulfate O-sulfotransferase [K02513; EC 2.8.2.-]
* Hs6st (123864791): heparan-sulfate 6-O-sulfotransferase 2 isoform X1 [K02514; EC 2.8.2.-]
* Hs3st-B (123872123): heparan sulfate glucosamine 3-O-sulfotransferase 6 isoform X1 [K07809; EC 2.8.2.30]
* Hs3st-A (123879881): heparan sulfate glucosamine 3-O-sulfotransferase 1 [K08104; EC 2.8.2.23]

Name of this pathway: Glycosaminoglycan biosynthesis - heparan sulfate / heparin - Maniola jurtina (meadow brown)
KEGG pathway mju00534
Class: Metabolism > Glycan biosynthesis and metabolism

[Modules complete in this genome]
* Glycosaminoglycan biosynthesis, linkage tetrasaccharide (M00057)
* Glycosaminoglycan biosynthesis, heparan sulfate backbone (M00059)
